Pathway: Cationic antimicrobial peptide (CAMP) resistance - Caldisericum exile
KEGG pathway cex01503
Organism: Caldisericum exile (Prokaryotes > Bacteria > Caldisericota > Caldisericum)
Projected from a reference pathway through KEGG orthologs, so not all of it need apply to this organism.
Class: Human Diseases > Drug resistance: antimicrobial

Genes
CSE_12170: putative N-acetylmuramoyl-L-alanine amidase [K01448; EC 3.5.1.28]
CSE_10450: putative S1B family peptidase [K04771; EC 3.4.21.107]
